MapMan bin: Lipid metabolism > sphingolipid biosynthesis > ketosphinganine reductase (TSC10)
Species: Calamus simplicifolius
Database: MapMan bin assignment (PLAZA 5.0)
Identifier: 5.4.3
Parent bin: Lipid metabolism > sphingolipid biosynthesis

Genes assigned to this bin (2):
- CALSI_Maker00000506
- CALSI_Maker00044973
